Organism: Homo sapiens
Evidence: text mining, prediction, high-throughput screens or automatic expansion of pathway diagrams; not curated as such by hand

Text-mined or predicted regulation:
Transcription factors without a cited paper, each regulates transcription of [this gene product]: CEBPA, CTCF, EGR1, ESR1, ETS1, FOXP1, GATA2, HNF4A, STAT1, TFAP2C [PAZAR, DoRothEA confidence D]; NRF1 [ENCODE-proximal]

Intercellular roles and location: intracellular

Target: NDUFA8
Identifier: P51970
Protein name: NADH dehydrogenase [ubiquinone] 1 alpha subcomplex subunit 8